Organism: Mucor ambiguus. Proteins placed by automatic annotation (unreviewed entries).

Sub-pathway: chorismate from D-erythrose 4-phosphate and phosphoenolpyruvate
Step 1 of 7: 3-deoxy-7-phosphoheptulonate synthase (EC 2.5.1.54). Genes: MAM1_0024d02007 (A0A0C9ML28)
  D-erythrose 4-phosphate + phosphoenolpyruvate + H2O = 7-phospho-2-dehydro-3-deoxy-D-arabino-heptonate + phosphate [RHEA:14717]
Step 6 of 7: 3-phosphoshikimate 1-carboxyvinyltransferase (EC 2.5.1.19); 3-dehydroquinate synthase (EC 4.2.3.4); 3-dehydroquinate dehydratase (EC 4.2.1.10); shikimate dehydrogenase (NADP(+)) (EC 1.1.1.25); shikimate kinase (EC 2.7.1.71). Genes: MAM1_0129c06094 (A0A0C9MT78)
  3-phosphoshikimate + phosphoenolpyruvate = 5-O-(1-carboxyvinyl)-3-phosphoshikimate + phosphate [RHEA:21256]
  7-phospho-2-dehydro-3-deoxy-D-arabino-heptonate = 3-dehydroquinate + phosphate [RHEA:21968]
  3-dehydroquinate = 3-dehydroshikimate + H2O [RHEA:21096]
  shikimate + NADP(+) = 3-dehydroshikimate + NADPH + H(+) [RHEA:17737]
  shikimate + ATP = 3-phosphoshikimate + ADP + H(+) [RHEA:13121]
Step 7 of 7: chorismate synthase (EC 4.2.3.5). Genes: MAM1_0555d10905 (A0A0C9MKP3)
  5-O-(1-carboxyvinyl)-3-phosphoshikimate = chorismate + phosphate [RHEA:21020]

Pathway: chorismate biosynthesis (metabolic intermediate biosynthesis) in Mucor ambiguus.
